# Biotin metabolism - Spiribacter salinus
KEGG pathway ssal00780
Organism: Spiribacter salinus (Prokaryotes > Bacteria > other Gammaproteobacteria > Spiribacter)
Projected from a reference pathway through KEGG orthologs, so not all of it need apply to this organism.
Class: Metabolism > Metabolism of cofactors and vitamins

Biotin (vitamin H or vitamin B7) is the essential cofactor of biotin-dependent carboxylases, such as pyruvate carboxylase and acetyl-CoA carboxylase. Mammals cannot synthesize biotin, while in bacteria, fungi, and plants it is synthesized from pimelate thioester through different pathways. In E. coli and many organisms, pimelate thioester is derived from malonyl-ACP. The pathway starts with the methylation to malonyl-ACP methyl ester, followed by the fatty acid chain elongation cycle to form pimeloyl-ACP methyl ester, which is then demethylated to form pimeloyl-ACP. Pimeloyl-ACP is converted to biotin through the final four steps in the biotin bicyclic ring assembly, which are conserved among biotin-producing organisms. In B. subtilis, biotin is derived from pimeloyl-ACP formed by oxidative cleavage of long-chain acyl-ACPs. Some bacteria synthesize biotin from pimeloyl-CoA derived from pimelate. Biotin is covalently attached to biotin-dependent carboxylase by biotin protein ligase, also known as holocarboxylase synthase in mammals, to form an active holocarboxylase. After degradation of the biotinylated carboxylase into biocytin, it is further degraded by biotinidase to release free biotin, which is recycled in holocarboxylase synthesis. Biotin is catabolized by beta-oxidation of the valeric acid side chain or oxidation of sulfur in the heterocyclic ring.

Pimeloyl-ACP biosynthesis, BioC-BioH pathway, malonyl-ACP => pimeloyl-ACP (module M00572, partly present):
1) Malonyl-[acyl-carrier protein] => Malonyl-[acp] methyl ester. S-Adenosyl-L-methionine + Malonyl-[acyl-carrier protein] <=> S-Adenosyl-L-homocysteine + Malonyl-[acp] methyl ester (R09543, EC 2.1.1.197). Catalysed by malonyl-CoA O-methyltransferase: SPISAL_01485.
2) Malonyl-[acp] methyl ester => 3-Ketoglutaryl-[acp] methyl ester. Malonyl-[acp] methyl ester + Malonyl-[acyl-carrier protein] <=> 3-Ketoglutaryl-[acp] methyl ester + CO2 + Acyl-carrier protein (R10115, EC 2.3.1.179, 2.3.1.41). Catalysed by 3-oxoacyl-[acyl-carrier-protein] synthase I: SPISAL_03965; 3-oxoacyl-[acyl-carrier-protein] synthase II: SPISAL_04055.
3) 3-Ketoglutaryl-[acp] methyl ester => 3-Hydroxyglutaryl-[acp] methyl ester. 3-Ketoglutaryl-[acp] methyl ester + NADPH + H+ <=> 3-Hydroxyglutaryl-[acp] methyl ester + NADP+ (R10116, EC 1.1.1.100). Catalysed by 3-oxoacyl-[acyl-carrier protein] reductase: SPISAL_04065.
4) 3-Hydroxyglutaryl-[acp] methyl ester => Enoylglutaryl-[acp] methyl ester. 3-Hydroxyglutaryl-[acp] methyl ester <=> Enoylglutaryl-[acp] methyl ester + H2O (R10117, EC 4.2.1.59). Catalysed by 3-hydroxyacyl-[acyl-carrier-protein] dehydratase: SPISAL_04445.
5) Enoylglutaryl-[acp] methyl ester => Glutaryl-[acp] methyl ester. Enoylglutaryl-[acp] methyl ester + NADPH + H+ <=> Glutaryl-[acp] methyl ester + NADP+ (R10118, EC 1.3.1.10). Catalysed by enoyl-[acyl-carrier protein] reductase I: SPISAL_02875.
6) Glutaryl-[acp] methyl ester => 3-Ketopimeloyl-[acp] methyl ester. Glutaryl-[acp] methyl ester + Malonyl-[acyl-carrier protein] <=> 3-Ketopimeloyl-[acp] methyl ester + CO2 + Acyl-carrier protein (R10119, EC 2.3.1.179, 2.3.1.41). Catalysed by 3-oxoacyl-[acyl-carrier-protein] synthase I: SPISAL_03965; 3-oxoacyl-[acyl-carrier-protein] synthase II: SPISAL_04055.
7) 3-Ketopimeloyl-[acp] methyl ester => 3-Hydroxypimeloyl-[acp] methyl ester. 3-Ketopimeloyl-[acp] methyl ester + NADPH + H+ <=> 3-Hydroxypimeloyl-[acp] methyl ester + NADP+ (R10120, EC 1.1.1.100). Catalysed by 3-oxoacyl-[acyl-carrier protein] reductase: SPISAL_04065.
8) 3-Hydroxypimeloyl-[acp] methyl ester => Enoylpimeloyl-[acp] methyl ester. 3-Hydroxypimeloyl-[acp] methyl ester <=> Enoylpimeloyl-[acp] methyl ester + H2O (R10121, EC 4.2.1.59). Catalysed by 3-hydroxyacyl-[acyl-carrier-protein] dehydratase: SPISAL_04445.
9) Enoylpimeloyl-[acp] methyl ester => Pimeloyl-[acyl-carrier protein] methyl ester. Enoylpimeloyl-[acp] methyl ester + NADPH + H+ <=> Pimeloyl-[acyl-carrier protein] methyl ester + NADP+ (R10122, EC 1.3.1.10). Catalysed by enoyl-[acyl-carrier protein] reductase I: SPISAL_02875.
10) Pimeloyl-[acyl-carrier protein] methyl ester => Pimeloyl-[acyl-carrier protein]. Reaction R09725. No gene is listed for this step.

Further reactions:
Biotin => Biotinyl-5'-AMP. ATP + Biotin <=> Diphosphate + Biotinyl-5'-AMP (R01074, EC 6.3.4.15). Catalysed by BirA family transcriptional regulator, biotin operon repressor / biotin---[acetyl-CoA-carboxylase] ligase: SPISAL_07660.
Biotinyl-5'-AMP => Holo-[carboxylase]. Biotinyl-5'-AMP + Apo-[carboxylase] <=> AMP + Holo-[carboxylase] (R05145, EC 6.3.4.15). Catalysed by BirA family transcriptional regulator, biotin operon repressor / biotin---[acetyl-CoA-carboxylase] ligase: SPISAL_07660.
